hydroxylated mugineic acid phytosiderophore biosynthesis

Organism: Panicum hallii
Source: PhalliiCyc enzyme list, placed on PMN pathways by enzyme name (computationally predicted pathway/genome database)

Identifier: PWY-5925
Synonyms: MA biosynthesis
Pathway class: Siderophore and Metallophore Biosynthesis
Linked pathways: 2'-deoxymugineate -> 2'-deoxymugineic acid phytosiderophore biosynthesis
Expected taxonomic range: Poales
Expected taxonomic range: Poales
References: PMID 11117263, 8061321, 11346963, 9952442

Summary (from the reference record of this pathway):
Graminaceous plants use the chelating method for iron absorption also referred to as Fe(III)-phytosiderophore transport or strategy II Fe-uptake. Fe-chelating compounds are secreted into the rhizopshere, these compounds have six coordination sites (3 -COOH, 2 -NH and 1 -OH) that bind to Fe. These compounds are called mugineate family siderophores and seven compounds have been identified. Extensive biochemical and physiological studies have resulted in the entire pathway being worked out along with the corresponding genes being cloned [PMID 8061321]. Variations in the amounts of phytosiderophore secreted leading to increased tolerance in some species allows the possibility of engineering the critical enzymes into non-resistant species[PMID 11346963]. Hordeum vulgare secretes very high amounts of mugineate's including the hydroxylated ones 3-epihydroxy-2'-deoxymugineate and 3-epihydroxymugineate and is also the most resistant to Fe-deficieny [PMID 9952442].

Steps:
1. 2'-deoxymugineate + 2-oxoglutarate + dioxygen => H+ + mugineate + succinate + CO2 (EC 1.14.11.24; 1.14.11.24-RXN)
   enzyme: mugineic acid synthase, encoded by Pahal.3G444100, Pahal.1G450800, Pahal.2G037900, Pahal.6G066300, Pahal.2G377800
2. mugineate + 2-oxoglutarate + dioxygen => 3-epihydroxymugineate + succinate + CO2 (EC 1.14.11.25; RXN-7982)
   enzyme: mugineic acid,2-oxoglutarate:oxygen oxidoreductase (3-hydroxylating), encoded by Pahal.3G064900, Pahal.3G065100
3. 2'-deoxymugineate + 2-oxoglutarate + dioxygen => 3-epihydroxy-2'-deoxymugineate + succinate + CO2 + H+ (EC 1.14.11.25; RXN-7983)
   enzyme: 2'-deoxymugineic acid,2-oxoglutarate:oxygen oxidoreductase (3-hydroxylating), encoded by Pahal.3G064900, Pahal.3G065100

Genes (7): Pahal.3G444100, Pahal.1G450800, Pahal.2G037900, Pahal.6G066300, Pahal.2G377800, Pahal.3G064900, Pahal.3G065100
